Inositol phosphate metabolism in Bacteroides uniformis ERR2230141
Subsystem of AGORA2 Bacteroides uniformis ERR2230141, a genome-scale metabolic model of Bacteroides uniformis ERR2230141, version 2.01. It holds 5 reactions and 4 genes.

1. Myo-inositol-1-phosphate isomerase, EC 5.5.1.4
   1D-myo-inositol 1-phosphate(2-) <=> D-Glucose 6-phosphate  (cytosol)
   Genes: ERR2230141.contigs.RAST.CDS.2645

2. Myo-Inositol 1-Phosphatase, EC 3.1.3.25
   H2O + 1D-myo-inositol 1-phosphate(2-) => myo-inositol + phosphate  (cytosol)
   Genes: ERR2230141.contigs.RAST.CDS.3431

3. inositol 2 dehydrogenase, EC 1.1.1.18
   myo-inositol + NAD+ => 2-Inosose + H+ + NADH  (cytosol)
   Genes: ERR2230141.contigs.RAST.CDS.2772 or ERR2230141.contigs.RAST.CDS.2774

4. Myo-Inositol 3-Phosphatase, EC 3.1.3.25
   H2O + 1D-myo-inositol 3-phosphate(2-) => myo-inositol + phosphate  (cytosol)
   Genes: ERR2230141.contigs.RAST.CDS.3431

5. Myo-Inositol 4-Phosphatase, EC 3.1.3.25
   H2O + 1D-myo-inositol 4-phosphate(2-) => myo-inositol + phosphate  (cytosol)
   Genes: ERR2230141.contigs.RAST.CDS.3431

Genes: ERR2230141.contigs.RAST.CDS.2772, ERR2230141.contigs.RAST.CDS.2774, ERR2230141.contigs.RAST.CDS.2645, ERR2230141.contigs.RAST.CDS.3431